Nucleotides and nucleic acids in Legionella norrlandica LEGN
Subsystem of EMBL GEMs Legionella norrlandica LEGN, a genome-scale metabolic model of Legionella norrlandica LEGN. It holds 3 reactions and 1 gene.
The model file names no subsystems; reactions are grouped by the subsystem or pathway that their identifiers have in BiGG, VMH, KEGG or MetaCyc, so a group may be only a fragment of its pathway.

1. NAD kinase  dTTP, EC 2.7.1.23
   DTTP + NAD+ => DTDP + H+ + NADP+  (cytosol)

2. Phosphoribosylaminoimidazole synthetase, EC 6.3.3.1
   ATP + 2-(Formamido)-N1-(5-phospho-D-ribosyl)acetamidine => ADP + 5-amino-1-(5-phospho-D-ribosyl)imidazole + H+ + Phosphate  (cytosol)
   Genes: WP_035888396.1

3. Uricase, EC 1.7.3.3
   2 H2O + O2 + Urate => Allantoin + CO2 + Hydrogen peroxide  (cytosol)